MapMan bin: Protein homeostasis > protein quality control > ER Quality Control (ERQC) machinery > BiP chaperone system > co-chaperone (ERdj3a)
Species: Brassica rapa
Database: MapMan bin assignment (PLAZA 5.0)
Identifier: 19.1.1.2.2
Parent bin: Protein homeostasis > protein quality control > ER Quality Control (ERQC) machinery > BiP chaperone system

Genes assigned to this bin (1):
- BraA05t22771Z
